Biosynthesis of various siderophores - Enterobacter dykesii
KEGG pathway edy00975
Organism: Enterobacter dykesii (Prokaryotes > Bacteria > Enterobacteria > Enterobacter)
Genes are placed on KEGG's reference pathway by orthology. The organism may not use every step.
Class: Metabolism > Biosynthesis of other secondary metabolites

Aerobactin biosynthesis, lysine => aerobactin (module M00918, complete in this genome):
(1) L-Lysine => N6-Hydroxy-L-lysine. L-Lysine + Oxygen + NADPH + H+ <=> N6-Hydroxy-L-lysine + NADP+ + H2O (R00448, EC 1.14.13.59). Catalysed by lysine N6-hydroxylase: F0320_13790.
(2) N6-Hydroxy-L-lysine => N6-Acetyl-N6-hydroxy-L-lysine. Acetyl-CoA + N6-Hydroxy-L-lysine <=> CoA + N6-Acetyl-N6-hydroxy-L-lysine (R03168, EC 2.3.1.102). Catalysed by acetyl CoA:N6-hydroxylysine acetyl transferase: F0320_13780.
(3) N6-Acetyl-N6-hydroxy-L-lysine + Citrate => N2-Citryl-N6-acetyl-N6-hydroxy-L-lysine. Citrate + N6-Acetyl-N6-hydroxy-L-lysine + ATP <=> N2-Citryl-N6-acetyl-N6-hydroxy-L-lysine + AMP + Diphosphate (R10090, EC 6.3.2.38). Catalysed by N2-citryl-N6-acetyl-N6-hydroxylysine synthase: F0320_13775.
(4) N2-Citryl-N6-acetyl-N6-hydroxy-L-lysine => Aerobactin. N2-Citryl-N6-acetyl-N6-hydroxy-L-lysine + N6-Acetyl-N6-hydroxy-L-lysine + ATP <=> Aerobactin + AMP + Diphosphate (R10091, EC 6.3.2.39). Catalysed by aerobactin synthase: iucC (F0320_13785).

Further reactions:
* Links L-Aspartate 4-semialdehyde and L-2,4-Diaminobutanoate. L-Glutamate + L-Aspartate 4-semialdehyde <=> 2-Oxoglutarate + L-2,4-Diaminobutanoate (R06977, EC 2.6.1.76). Catalysed by diaminobutyrate-2-oxoglutarate transaminase: F0320_14430.
* Links L-2,4-Diaminobutanoate and 1,3-Diaminopropane. L-2,4-Diaminobutanoate <=> 1,3-Diaminopropane + CO2 (R07650, EC 4.1.1.86). Catalysed by L-2,4-diaminobutyrate decarboxylase: F0320_14435.

Modules complete in this genome:
* Aerobactin biosynthesis, lysine => aerobactin (M00918)
